One subsystem of Ppolonicum (Penicillium-GEMs), a genome-scale metabolic model of Penicillium polonicum: 7 reactions and 20 genes.
The model file names no subsystems; reactions are grouped by the subsystem or pathway that their identifiers have in BiGG, VMH, KEGG or MetaCyc, so a group may be only a fragment of its pathway.

1. no name RXN-13469
   chanoclavine-I aldehyde -> H2O + 6,8-dimethyl-6,7,8,9-tetradehydroergoline  (CCO-CYTOSOL)
   Genes: unknown gene

2. no name ENZRXN-20486
   H+ + 6,8-dimethyl-6,7,8,9-tetradehydroergoline + NADPH -> NADP+ + agroclavine  (CCO-CYTOSOL)
   Genes: unknown gene

3. argoclavine monooxygenase
   NADPH + agroclavine + oxygen + H+ -> H2O + elymoclavine + NADP+  (CCO-CYTOSOL)
   Genes: unknown gene

4. no name ENZRXN-20510
   H+ + oxygen + NADPH + elymoclavine -> NADP+ + elymoclavine aldehyde + 2 H2O  (CCO-CYTOSOL)
   Genes: PENSP4T00000004411 or PENSP4T00000004837

5. no name ENZRXN-17799
   oxygen + NADPH + elymoclavine aldehyde -> paspalate + NADP+ + H2O  (CCO-CYTOSOL)
   Genes: PENSP4T00000004411 or PENSP4T00000004837

6. paspalate isomerase
   paspalate -> lysergate  (CCO-CYTOSOL)
   Genes: unknown gene

7. no name ENZRXN-17785
   H+ + an oxidized electron acceptor + L-phenylalanine + lysergate + L-alanine + L-proline -> 3 H2O + ergotamine + a reduced electron acceptor  (CCO-CYTOSOL)
   Genes: (PENSP4T00000010608 or PENSP4T00000003957 or PENSP4T00000006703 or PENSP4T00000008185 or PENSP4T00000009802 or PENSP4T00000001952 or PENSP4T00000005835 or PENSP4T00000000043 or PENSP4T00000003769 or PENSP4T00000008644 or PENSP4T00000000854 or PENSP4T00000004090 or PENSP4T00000004258 or PENSP4T00000002390) and (PENSP4T00000000751 or PENSP4T00000006564 or PENSP4T00000008644 or PENSP4T00000008537 or PENSP4T00000007391)

Subsystem: ergotamine biosynthesis